Limonene and pinene degradation - Mycolicibacterium moriokaense
KEGG pathway mmor00903
Organism: Mycolicibacterium moriokaense (Prokaryotes > Bacteria > Actinomycetota > Mycolicibacterium)
Projected from a reference pathway through KEGG orthologs, so not all of it need apply to this organism.
Class: Metabolism > Metabolism of terpenoids and polyketides

Reactions
  Perillyl aldehyde => Perillic acid. Perillyl aldehyde + H2O + NAD+ <=> Perillic acid + NADH + H+ (R06366, EC 1.2.1.3). Catalysed by aldehyde dehydrogenase (NAD+): MMOR_58300, MMOR_00860, MMOR_01960, MMOR_03080, MMOR_06070, aldA_1 (MMOR_13230), MMOR_15470, MMOR_19120, MMOR_24100, MMOR_28260, MMOR_32470, MMOR_38730, MMOR_42090, MMOR_42800, MMOR_44880, MMOR_45540, aldA_2 (MMOR_46880), MMOR_47150.
  (+)-trans-Carveol => (+)-(S)-Carvone. (+)-trans-Carveol + NAD+ <=> (+)-(S)-Carvone + NADH + H+ (R06117, EC 1.1.1.275). Catalysed by (+)-trans-carveol dehydrogenase: MMOR_58450, MMOR_32280, MMOR_47730.
  (R)-Limonene => Limonene-1,2-epoxide. (R)-Limonene + NADH + Oxygen + H+ <=> Limonene-1,2-epoxide + NAD+ + H2O (R06398, EC 1.14.13.107). Catalysed by limonene 1,2-monooxygenase: MMOR_47660.
  Limonene-1,2-epoxide => Limonene-1,2-diol. Limonene-1,2-epoxide + H2O <=> Limonene-1,2-diol (R05784, EC 3.3.2.8). Catalysed by limonene-1,2-epoxide hydrolase: MMOR_19670, MMOR_25980, ephG (MMOR_40580).
  (S)-Limonene => (4S)-Limonene-1,2-epoxide. (S)-Limonene + NADH + H+ + Oxygen <=> (4S)-Limonene-1,2-epoxide + NAD+ + H2O (R09385, EC 1.14.13.107). Catalysed by limonene 1,2-monooxygenase: MMOR_47660.
  (4S)-Limonene-1,2-epoxide => (1R,2R,4S)-Limonene-1,2-diol. (4S)-Limonene-1,2-epoxide + H2O <=> (1R,2R,4S)-Limonene-1,2-diol (R09387, EC 3.3.2.8). Catalysed by limonene-1,2-epoxide hydrolase: MMOR_19670, MMOR_25980, ephG.
  (S)-Limonene => (4S)-Limonene-1,2-epoxide. (S)-Limonene + NADPH + Oxygen + H+ <=> (4S)-Limonene-1,2-epoxide + NADP+ + H2O (R09389, EC 1.14.13.107). Catalysed by limonene 1,2-monooxygenase: MMOR_47660.
  (R)-Limonene => Limonene-1,2-epoxide. (R)-Limonene + NADPH + Oxygen + H+ <=> Limonene-1,2-epoxide + NADP+ + H2O (R09393, EC 1.14.13.107). Catalysed by limonene 1,2-monooxygenase: MMOR_47660.
